# Threonine Biosynthesis (PW409557)

Organism: Tannerella forsythia
Category: Metabolic
Propagated by homology from PW000817

## Summary
The biosynthesis of threonine starts with oxalacetic acid interacting with an L-glutamic acid through an aspartate aminotransferase resulting in a oxoglutaric acid and an L-aspartic acid. The latter compound is then phosphorylated by an ATP driven Aspartate kinase resulting in an a release of an ADP and an L-aspartyl-4-phosphate. L-aspartyl-4-phosphate then interacts with a hydrogen ion through an NADPH driven aspartate semialdehyde dehydrogenase resulting in the release of a phosphate, an NADP and a L-aspartate-semialdehyde. The latter compound interacts with a hydrogen ion through a NADPH driven aspartate kinase / homoserine dehydrogenase resulting in the release of an NADP and a L-homoserine. L-homoserine is phosphorylated through an ATP driven homoserine kinase resulting in the release of an ADP, a hydrogen ion and a O-phosphohomoserine. O-phosphohomoserine then interacts with a water molecule and threonine synthase resulting in the release of a phosphate and an L-threonine.

## Reactions among these elements
1. L-Aspartate-semialdehyde + Hydrogen Ion + NADPH => NADP + L-Homoserine; enzyme: aspartate kinase / homoserine dehydrogenase
2. L-Aspartate-semialdehyde + Phosphate + NADP <= L-Aspartyl-4-phosphate + NADPH + Hydrogen Ion; enzyme: Aspartate-semialdehyde dehydrogenase

## Proteins
2-amino-3-ketobutyrate coenzyme A ligase; Histidinol-phosphate aminotransferase; Aspartokinase; Aspartate-semialdehyde dehydrogenase; 4-diphosphocytidyl-2-C-methyl-D-erythritol kinase; Reductase; Phosphotransferase

## Genes in the diagram
kbl, EII40_12175, EII41_01105, EII41_08490, asd, EII40_12660, CLI86_02250, ispE, ccrA2, EII40_11790

## Compounds and other labels in the diagram
a [protein]-(L-serine/L-threonine) ; a [protein]-(L-serine/L-threonine) phosphate; Acetyl-CoA; Adenosine diphosphate; Adenosine triphosphate; Aminomalonic acid; Calcium; Coenzyme A; Glycine; Hydrogen Ion; L-2-Amino-3-oxobutanoic acid; L-Aspartate-semialdehyde; L-Aspartic acid; L-Aspartyl-4-phosphate; L-Glutamic acid; L-Homoserine; L-Threonine; NAD; NADH; NAD  H+; NADP; NADPH; O-Phosphohomoserine; Oxalacetic acid; Oxoglutaric acid; Phosphate; Protein; Pyridoxal 5'-phosphate; Water; Zinc (II) ion